Tricarboxylic acid cycle in Stygiolobus azoricus

Class: Carbohydrate metabolism. Proteins placed by automatic annotation (unreviewed entries).

Sub-pathway: isocitrate from oxaloacetate
Step 1 of 2: citrate synthase (unknown stereospecificity) (EC 2.3.3.16); citrate (Si)-synthase (EC 2.3.3.1). Genes: D1868_01210 (A0A650CLW5)
  oxaloacetate + acetyl-CoA + H2O = citrate + CoA + H(+) [RHEA:16845]

Sub-pathway: succinate from succinyl-CoA (ligase route)
Step 1 of 1: succinate--CoA ligase (ADP-forming) (EC 6.2.1.5); succinate--CoA ligase (GDP-forming) (EC 6.2.1.4). Genes: sucD (D1868_00180, A0A650CL54)
  succinate + ATP + CoA = succinyl-CoA + ADP + phosphate [RHEA:17661]
  GTP + succinate + CoA = succinyl-CoA + GDP + phosphate [RHEA:22120]
